Pathway: D-Amino acid metabolism - Nonlabens dokdonensis
KEGG pathway ndo00470
Organism: Nonlabens dokdonensis (Prokaryotes > Bacteria > Bacteroidota > Nonlabens)
Genes are placed on KEGG's reference pathway by orthology. The organism may not use every step.
Class: Metabolism > Metabolism of other amino acids

Reactions:
  L-Alanine <=> D-Alanine (R00401, EC 5.1.1.1). Catalysed by alanine racemase: alr (DDD_1332).
  D-Alanine => D-Alanyl-D-alanine. ATP + 2 D-Alanine <=> ADP + Orthophosphate + D-Alanyl-D-alanine (R01150, EC 6.3.2.4). Catalysed by D-alanine-D-alanine ligase: ddl (DDD_0561).
  D-Glutamate => UDP-N-acetylmuramoyl-L-alanyl-D-glutamate. ATP + UDP-N-acetylmuramoyl-L-alanine + D-Glutamate <=> ADP + Orthophosphate + UDP-N-acetylmuramoyl-L-alanyl-D-glutamate (R02783, EC 6.3.2.9). Catalysed by UDP-N-acetylmuramoylalanine--D-glutamate ligase: murD (DDD_0800).
  L-Glutamate <=> D-Glutamate (R00260, EC 5.1.1.3). Catalysed by glutamate racemase: murI (DDD_1262).
  LL-2,6-Diaminoheptanedioate <=> meso-2,6-Diaminoheptanedioate (R02735, EC 5.1.1.7). Catalysed by diaminopimelate epimerase: dapF (DDD_2580).
  meso-2,6-Diaminoheptanedioate => L-Lysine. meso-2,6-Diaminoheptanedioate <=> L-Lysine + CO2 (R00451, EC 4.1.1.20). Catalysed by diaminopimelate decarboxylase: lysA (DDD_2865).
